One subsystem of AGORA2 Roseomonas mucosa ATCC BAA 692, a genome-scale metabolic model of Roseomonas mucosa ATCC BAA 692, version 2.01: 23 reactions and 39 genes.

reaction | equation | compartment | EC | gene rule | PMID
aldehyde dehydrogenase (aminoacetaldehyde, nad[c]) | Aminoacetaldehyde + H2O + NAD+ <=> Glycine + 2 H+ + NADH | cytosol | 1.2.1.3 | g.242544.CDS.1016 or g.242544.CDS.1948 or g.242544.CDS.1993 or g.242544.CDS.2437 | -
Acetyl-CoA:carbon-dioxide ligase (ADP-forming) | Acetyl-CoA + Carboxybiotin-carboxyl-carrier protein => Holocarboxylase (biotin covalent bound to Lys residue of apoC) + Malonyl-CoA | cytosol | 6.4.1.2 | g.242544.CDS.2880 and g.242544.CDS.2723 | -
acetoin dehydrogenase | (R)-Acetoin + NAD+ => Diacetyl + H+ + NADH | cytosol | 1.1.1.5 | g.242544.CDS.3885 | -
2-Oxogluterate synthase | CO2 + NADH + Succinyl-CoA => 2-Oxoglutarate + CoA + NAD+ | cytosol | 1.2.4.2, 1.8.1.4, 2.3.1.61 | g.242544.CDS.2481 or g.242544.CDS.2359 or g.242544.CDS.2617 | -
alcohol dehydrogenase (glycerol) | D-Glyceraldehyde + H+ + NADH <=> Glycerol + NAD+ | cytosol | 1.1.1.1 | g.242544.CDS.3839 or g.242544.CDS.3731 or g.242544.CDS.3715 or g.242544.CDS.4065 or g.242544.CDS.4158 or g.242544.CDS.1997 or g.242544.CDS.2035 or g.242544.CDS.618 or g.242544.CDS.1313 | -
Lactaldehyde Dehydrogenase | H2O + (S)-lactaldehyde + NAD+ => 2 H+ + L-lactate + NADH | cytosol | 1.2.1.22 | g.242544.CDS.3229 and g.242544.CDS.3229 | -
S lactate acetaldehyde lyase formate forming | L-lactate => Acetaldehyde + Formate | cytosol | - | g.242544.CDS.4418 | -
L-Lactate dehydrogenase, irreversible | 2 Ferricytochrome c + L-lactate => 2 Ferrocytochrome C + 2 H+ + Pyruvate | cytosol | - | g.242544.CDS.3710 or g.242544.CDS.3097 or g.242544.CDS.3079 | -
D-Lactate Dehydrogenase | D-lactate + NAD+ <=> H+ + NADH + Pyruvate | cytosol | 1.1.1.28 | g.242544.CDS.1456 or g.242544.CDS.1456 | -
pyruvate oxidase | H2O + Pyruvate + Ubiquinone-8 => Acetate + CO2 + Ubiquinol-8 | cytosol | 1.2.2.2 | g.242544.CDS.999 | -
acetate kinase | Acetate + ATP <=> Acetyl phosphate + ADP | cytosol | 2.7.2.1 | g.242544.CDS.2766 | -
acylphosphatase (2) | Acetyl phosphate + H2O => Acetate + H+ + phosphate | cytosol | 3.6.1.7 | g.242544.CDS.3866 | -
phosphotransacetylase | Acetyl-CoA + phosphate <=> Acetyl phosphate + CoA | cytosol | 2.3.1.8 | g.242544.CDS.2735 | -
pyruvate oxidase | H+ + O2 + phosphate + Pyruvate => Acetyl phosphate + CO2 + Hydrogen peroxide | cytosol | 1.2.3.3 | g.242544.CDS.3491 | -
L-Lactate dehydrogenase (ubiquinone) | L-lactate + Ubiquinone-8 => Pyruvate + Ubiquinol-8 | cytosol | 1.1.2.3 | g.242544.CDS.3079 or g.242544.CDS.3097 or g.242544.CDS.3710 | -
L-Lactate dehydrogenase (menaquinone) | L-lactate + Menaquinone 8 => Menaquinol 8 + Pyruvate | cytosol | 1.1.2.3 | g.242544.CDS.3079 or g.242544.CDS.3710 or g.242544.CDS.3097 | -
Malic Enzyme (NADP) | L-malate + NADP+ => CO2 + NADPH + Pyruvate | cytosol | 1.1.1.40 | g.242544.CDS.4319 or g.242544.CDS.2910 | -
Methylglyoxal Synthase | Dihydroxyacetone phosphate => methylglyoxal + phosphate | cytosol | 4.2.3.3 | g.242544.CDS.2350 | -
Lactoylglutathione Lyase | Reduced glutathione + methylglyoxal => (R)-S-lactoylglutathionate(1-) | cytosol | 4.4.1.5 | g.242544.CDS.2482 or g.242544.CDS.1614 or g.242544.CDS.899 | -
Hydroxyacylglutathione Hydrolase | H2O + (R)-S-lactoylglutathionate(1-) => Reduced glutathione + H+ + D-lactate | cytosol | 3.1.2.6 | g.242544.CDS.951 or g.242544.CDS.4322 | -
D-Lactate dehydrogenase irreversible | 2 Ferricytochrome c + D-lactate => 2 Ferrocytochrome C + 2 H+ + Pyruvate | cytosol | 1.1.2.4, 1.1.2.5 | g.242544.CDS.1456 | -
D-lactate dehydrogenase | D-lactate + Ubiquinone-8 => Pyruvate + Ubiquinol-8 | cytosol | 1.1.2.4 | g.242544.CDS.1456 | -
phosphoenolpyruvate carboxylase | CO2 + H2O + Phosphoenolpyruvate => H+ + Oxaloacetate + phosphate | cytosol | 4.1.1.31 | g.242544.CDS.3655 | -

Subsystem: Pyruvate metabolism